Organism: Salix purpurea
Source: PlantRegMap
Method: promoter scan with the factor's binding motif, no further support

Genes with the motif in their promoter (591):
SapurV1A.0632s0080, SapurV1A.2060s0030, SapurV1A.0911s0100, SapurV1A.0459s0030, SapurV1A.0225s0340, SapurV1A.0109s0150, SapurV1A.0775s0100, SapurV1A.0229s0070, SapurV1A.1596s0020, SapurV1A.0396s0210, SapurV1A.0892s0080, SapurV1A.0237s0240, SapurV1A.0945s0010, SapurV1A.0012s0930, SapurV1A.1151s0030, SapurV1A.2390s0040, SapurV1A.1539s0010, SapurV1A.0433s0180, SapurV1A.2445s0010, SapurV1A.0650s0050, SapurV1A.0446s0190, SapurV1A.0928s0120, SapurV1A.0542s0220, SapurV1A.0200s0180, SapurV1A.0995s0030,
SapurV1A.0070s0060, SapurV1A.1331s0010, SapurV1A.0043s0190, SapurV1A.1910s0020, SapurV1A.0554s0180, SapurV1A.0873s0020, SapurV1A.0095s0010, SapurV1A.0192s0150, SapurV1A.0289s0400, SapurV1A.0460s0050, SapurV1A.0974s0100, SapurV1A.0312s0030, SapurV1A.0237s0250, SapurV1A.0862s0210, SapurV1A.0306s0330, SapurV1A.0365s0070, SapurV1A.0420s0160, SapurV1A.0138s0040, SapurV1A.1791s0010, SapurV1A.0052s0090, SapurV1A.0613s0170, SapurV1A.3941s0010, SapurV1A.0169s0040, SapurV1A.0242s0060, SapurV1A.2632s0010,
SapurV1A.0084s0160, SapurV1A.1167s0070, SapurV1A.2160s0010, SapurV1A.0062s0110, SapurV1A.0292s0260, SapurV1A.0287s0260, SapurV1A.3437s0010, SapurV1A.0088s0110, SapurV1A.0023s0950, SapurV1A.0520s0050, SapurV1A.0255s0230, SapurV1A.0289s0410, SapurV1A.1146s0050, SapurV1A.2105s0020, SapurV1A.1454s0040, SapurV1A.1029s0060, SapurV1A.0508s0050, SapurV1A.0450s0130, SapurV1A.2117s0020, SapurV1A.0505s0040, SapurV1A.2560s0010, SapurV1A.0018s0850, SapurV1A.0923s0010, SapurV1A.2631s0010, SapurV1A.1748s0040,
SapurV1A.1405s0010, SapurV1A.0092s0300, SapurV1A.0824s0090, SapurV1A.1205s0080, SapurV1A.0145s0050, SapurV1A.0055s0150, SapurV1A.1526s0040, SapurV1A.0974s0110, SapurV1A.0794s0100, SapurV1A.0412s0230, SapurV1A.0344s0320, SapurV1A.0005s0820, SapurV1A.0197s0230, SapurV1A.0108s0030, SapurV1A.0297s0120, SapurV1A.1350s0020, SapurV1A.0133s0100, SapurV1A.0580s0140, SapurV1A.0395s0050, SapurV1A.0604s0060, SapurV1A.0289s0280, SapurV1A.1142s0100, SapurV1A.0088s0570, SapurV1A.0067s0320, SapurV1A.0029s0830,
SapurV1A.0425s0040, SapurV1A.0036s0820, SapurV1A.1377s0050, SapurV1A.2045s0010, SapurV1A.0173s0160, SapurV1A.0013s0440, SapurV1A.0154s0210, SapurV1A.1472s0120, SapurV1A.0191s0190, SapurV1A.1125s0060, SapurV1A.0708s0090, SapurV1A.0227s0030, SapurV1A.0616s0070, SapurV1A.0096s0130, SapurV1A.2196s0010, SapurV1A.5686s0010, SapurV1A.1314s0010, SapurV1A.0182s0020, SapurV1A.0810s0040, SapurV1A.0020s0310, SapurV1A.2783s0020, SapurV1A.0039s0640, SapurV1A.0447s0140, SapurV1A.0141s0220, SapurV1A.0235s0120,
SapurV1A.0002s0810, SapurV1A.0440s0030, SapurV1A.0602s0060, SapurV1A.0371s0130, SapurV1A.3506s0010, SapurV1A.1618s0030, SapurV1A.0050s0030, SapurV1A.0099s0320, SapurV1A.0034s0540, SapurV1A.0080s0020, SapurV1A.0576s0130, SapurV1A.0810s0080, SapurV1A.0033s0520, SapurV1A.0120s0350, SapurV1A.5150s0010, SapurV1A.0974s0050, SapurV1A.0048s0520, SapurV1A.0067s0500, SapurV1A.1342s0060, SapurV1A.0136s0480, SapurV1A.0098s0050, SapurV1A.1319s0040, SapurV1A.0834s0170, SapurV1A.0444s0080, SapurV1A.0174s0130,
SapurV1A.0047s0190, SapurV1A.1995s0030, SapurV1A.0088s0340, SapurV1A.0820s0060, SapurV1A.1694s0060, SapurV1A.0111s0070, SapurV1A.0030s0360, SapurV1A.0636s0020, SapurV1A.2241s0010, SapurV1A.0296s0060, SapurV1A.0860s0080, SapurV1A.3106s0010, SapurV1A.0191s0370, SapurV1A.0559s0180, SapurV1A.0017s0090, SapurV1A.0113s0400, SapurV1A.0246s0160, SapurV1A.1412s0010, SapurV1A.0433s0250, SapurV1A.0627s0070, SapurV1A.0518s0240, SapurV1A.0538s0070, SapurV1A.2988s0010, SapurV1A.0173s0090, SapurV1A.0001s2460,
SapurV1A.0456s0190, SapurV1A.0510s0050, SapurV1A.0128s0280, SapurV1A.0168s0290, SapurV1A.0553s0060, SapurV1A.1765s0030, SapurV1A.0907s0070, SapurV1A.0093s0550, SapurV1A.0535s0110, SapurV1A.0190s0270, SapurV1A.0066s0170, SapurV1A.0164s0410, SapurV1A.0408s0070, SapurV1A.0018s0900, SapurV1A.3677s0020, SapurV1A.1195s0110, SapurV1A.0439s0040, SapurV1A.0514s0290, SapurV1A.0206s0360, SapurV1A.0490s0230, SapurV1A.0219s0370, SapurV1A.0650s0140, SapurV1A.0012s0460, SapurV1A.0281s0180, SapurV1A.0979s0060,
SapurV1A.0602s0120, SapurV1A.0037s0670, SapurV1A.0056s0450, SapurV1A.0421s0080, SapurV1A.0043s0740, SapurV1A.0812s0090, SapurV1A.0644s0030, SapurV1A.1544s0050, SapurV1A.0221s0110, SapurV1A.3945s0010, SapurV1A.0484s0070, SapurV1A.0495s0100, SapurV1A.0084s0510, SapurV1A.0099s0030, SapurV1A.0058s0590, SapurV1A.0237s0280, SapurV1A.0626s0150, SapurV1A.0272s0010, SapurV1A.0336s0020, SapurV1A.0093s0510, SapurV1A.0902s0140, SapurV1A.0141s0030, SapurV1A.0266s0090, SapurV1A.0019s0930, SapurV1A.1114s0100,
SapurV1A.0690s0110, SapurV1A.0262s0090, SapurV1A.5606s0010, SapurV1A.0539s0190, SapurV1A.0267s0300, SapurV1A.0993s0100, SapurV1A.0028s0480, SapurV1A.0075s0010, SapurV1A.1212s0090, SapurV1A.1312s0080, SapurV1A.0290s0010, SapurV1A.0243s0090, SapurV1A.1357s0130, SapurV1A.0611s0120, SapurV1A.0070s0050, SapurV1A.5881s0010, SapurV1A.0352s0310, SapurV1A.1829s0060, SapurV1A.0282s0100, SapurV1A.0426s0110, SapurV1A.0865s0100, SapurV1A.0120s0230, SapurV1A.0676s0020, SapurV1A.0742s0160, SapurV1A.2003s0030,
SapurV1A.1664s0030, SapurV1A.2400s0010, SapurV1A.0059s0590, SapurV1A.0108s0220, SapurV1A.0002s0080, SapurV1A.0691s0020, SapurV1A.0082s0490, SapurV1A.4544s0010, SapurV1A.0911s0040, SapurV1A.0284s0100, SapurV1A.1459s0060, SapurV1A.2970s0020, SapurV1A.3824s0010, SapurV1A.0108s0200, SapurV1A.0260s0060, SapurV1A.0029s0280, SapurV1A.0001s0400, SapurV1A.0182s0170, SapurV1A.4160s0010, SapurV1A.0220s0510, SapurV1A.0295s0360, SapurV1A.0229s0150, SapurV1A.0171s0160, SapurV1A.0993s0110, SapurV1A.0120s0250,
SapurV1A.0236s0460, SapurV1A.1021s0020, SapurV1A.1820s0030, SapurV1A.1774s0020, SapurV1A.1820s0040, SapurV1A.0141s0240, SapurV1A.2542s0010, SapurV1A.0036s1080, SapurV1A.0161s0160, SapurV1A.0941s0020, SapurV1A.0551s0040, SapurV1A.1568s0010, SapurV1A.0094s0140, SapurV1A.0224s0030, SapurV1A.0474s0150, SapurV1A.0060s0060, SapurV1A.0010s0010, SapurV1A.0887s0010, SapurV1A.1547s0040, SapurV1A.3974s0010, SapurV1A.0857s0130, SapurV1A.0164s0340, SapurV1A.0925s0140, SapurV1A.0576s0040, SapurV1A.0043s0690,
SapurV1A.0580s0210, SapurV1A.0725s0160, SapurV1A.2866s0020, SapurV1A.0275s0070, SapurV1A.2296s0030, SapurV1A.1645s0030, SapurV1A.2057s0010, SapurV1A.0196s0070, SapurV1A.4103s0010, SapurV1A.0053s0370, SapurV1A.3090s0010, SapurV1A.0017s0950, SapurV1A.0556s0060, SapurV1A.0391s0030, SapurV1A.0020s0340, SapurV1A.0041s0080, SapurV1A.0298s0100, SapurV1A.0294s0080, SapurV1A.0607s0170, SapurV1A.0070s0720, SapurV1A.0118s0050, SapurV1A.1253s0040, SapurV1A.0067s0620, SapurV1A.0002s0870, SapurV1A.0892s0090,
SapurV1A.0110s0320, SapurV1A.0280s0300, SapurV1A.0701s0170, SapurV1A.1239s0020, SapurV1A.0505s0050, SapurV1A.3074s0020, SapurV1A.2078s0050, SapurV1A.0441s0180, SapurV1A.1480s0100, SapurV1A.0014s0540, SapurV1A.0022s0080, SapurV1A.0430s0230, SapurV1A.1144s0100, SapurV1A.1670s0040, SapurV1A.0001s0440, SapurV1A.0084s0600, SapurV1A.5628s0010, SapurV1A.0727s0050, SapurV1A.5776s0010, SapurV1A.1618s0020, SapurV1A.0025s0140, SapurV1A.0327s0170, SapurV1A.0119s0290, SapurV1A.0979s0030, SapurV1A.0013s0100,
SapurV1A.0025s0180, SapurV1A.4375s0010, SapurV1A.0164s0190, SapurV1A.1351s0090, SapurV1A.0602s0040, SapurV1A.0184s0060, SapurV1A.0686s0140, SapurV1A.0404s0140, SapurV1A.0601s0190, SapurV1A.0618s0140, SapurV1A.0103s0050, SapurV1A.0372s0070, SapurV1A.0749s0070, SapurV1A.0197s0210, SapurV1A.0153s0260, SapurV1A.0739s0200, SapurV1A.0276s0040, SapurV1A.0190s0240, SapurV1A.0266s0070, SapurV1A.0722s0020, SapurV1A.0214s0040, SapurV1A.0447s0060, SapurV1A.0644s0180, SapurV1A.0663s0050, SapurV1A.0239s0020,
SapurV1A.0533s0240, SapurV1A.1212s0120, SapurV1A.0041s0160, SapurV1A.0038s0930, SapurV1A.0108s0320, SapurV1A.0125s0420, SapurV1A.0258s0260, SapurV1A.1011s0030, SapurV1A.0054s0270, SapurV1A.0222s0050, SapurV1A.0895s0070, SapurV1A.1391s0060, SapurV1A.0453s0250, SapurV1A.0484s0040, SapurV1A.0308s0090, SapurV1A.2002s0050, SapurV1A.0220s0470, SapurV1A.0312s0260, SapurV1A.0273s0220, SapurV1A.0007s1140, SapurV1A.0203s0150, SapurV1A.0135s0570, SapurV1A.2918s0010, SapurV1A.1192s0010, SapurV1A.0364s0010,
SapurV1A.5315s0010, SapurV1A.0577s0070, SapurV1A.0774s0080, SapurV1A.0634s0080, SapurV1A.0086s0540, SapurV1A.0206s0280, SapurV1A.2193s0040, SapurV1A.0215s0100, SapurV1A.1078s0020, SapurV1A.0113s0200, SapurV1A.0477s0010, SapurV1A.4731s0010, SapurV1A.0779s0190, SapurV1A.0125s0540, SapurV1A.0997s0020, SapurV1A.0012s0510, SapurV1A.0148s0160, SapurV1A.0916s0030, SapurV1A.0699s0100, SapurV1A.1258s0080, SapurV1A.2196s0020, SapurV1A.0233s0330, SapurV1A.1571s0020, SapurV1A.4657s0010, SapurV1A.1836s0090,
SapurV1A.1500s0040, SapurV1A.0347s0150, SapurV1A.0855s0050, SapurV1A.0616s0020, SapurV1A.0136s0120, SapurV1A.0218s0260, SapurV1A.0361s0210, SapurV1A.4358s0010, SapurV1A.0162s0400, SapurV1A.0176s0050, SapurV1A.0580s0080, SapurV1A.1473s0010, SapurV1A.1747s0040, SapurV1A.0029s0250, SapurV1A.0215s0200, SapurV1A.0059s0660, SapurV1A.0324s0140, SapurV1A.0065s0320, SapurV1A.4234s0010, SapurV1A.0407s0110, SapurV1A.0111s0180, SapurV1A.3905s0010, SapurV1A.0292s0100, SapurV1A.0911s0090, SapurV1A.0903s0090,
SapurV1A.0192s0160, SapurV1A.0957s0100, SapurV1A.0309s0100, SapurV1A.0223s0300, SapurV1A.1800s0010, SapurV1A.0862s0250, SapurV1A.1012s0130, SapurV1A.0483s0060, SapurV1A.0498s0250, SapurV1A.0020s0060, SapurV1A.0460s0180, SapurV1A.0966s0050, SapurV1A.0198s0270, SapurV1A.0451s0060, SapurV1A.0281s0020, SapurV1A.3785s0010, SapurV1A.5766s0020, SapurV1A.1532s0060, SapurV1A.0489s0040, SapurV1A.0200s0120, SapurV1A.0054s0100, SapurV1A.0604s0270, SapurV1A.0604s0160, SapurV1A.0014s1040, SapurV1A.0306s0320,
SapurV1A.0792s0020, SapurV1A.0005s1240, SapurV1A.1721s0010, SapurV1A.0045s0490, SapurV1A.0303s0040, SapurV1A.5796s0010, SapurV1A.0048s0140, SapurV1A.0153s0250, SapurV1A.0171s0480, SapurV1A.0423s0240, SapurV1A.1017s0080, SapurV1A.0214s0350, SapurV1A.4571s0010, SapurV1A.1040s0020, SapurV1A.0045s0120, SapurV1A.0003s0010, SapurV1A.0053s0870, SapurV1A.2116s0030, SapurV1A.1325s0030, SapurV1A.0032s0010, SapurV1A.1053s0010, SapurV1A.1829s0070, SapurV1A.0013s0590, SapurV1A.0218s0160, SapurV1A.0092s0230,
SapurV1A.0708s0140, SapurV1A.1275s0050, SapurV1A.0540s0090, SapurV1A.0025s0890, SapurV1A.0037s0680, SapurV1A.0352s0180, SapurV1A.0374s0340, SapurV1A.0691s0080, SapurV1A.4418s0010, SapurV1A.0775s0110, SapurV1A.0225s0310, SapurV1A.0042s0490, SapurV1A.0478s0210, SapurV1A.0344s0190, SapurV1A.0918s0050, SapurV1A.1447s0010, SapurV1A.0248s0130, SapurV1A.0088s0560, SapurV1A.0266s0200, SapurV1A.0076s0220, SapurV1A.0325s0050, SapurV1A.0444s0150, SapurV1A.1765s0040, SapurV1A.0321s0110, SapurV1A.4114s0010,
SapurV1A.0748s0020, SapurV1A.0220s0320, SapurV1A.0539s0110, SapurV1A.0880s0090, SapurV1A.1930s0010, SapurV1A.0058s0440, SapurV1A.0153s0140, SapurV1A.0348s0280, SapurV1A.0989s0040, SapurV1A.0803s0060, SapurV1A.1264s0060, SapurV1A.0185s0230, SapurV1A.0660s0170, SapurV1A.2044s0010, SapurV1A.0222s0320, SapurV1A.0204s0270, SapurV1A.1138s0050, SapurV1A.0004s0940, SapurV1A.0594s0180, SapurV1A.0840s0070, SapurV1A.2765s0020, SapurV1A.0403s0080, SapurV1A.1917s0050, SapurV1A.0103s0060, SapurV1A.0034s0030,
SapurV1A.0022s0330, SapurV1A.0823s0220, SapurV1A.0186s0500, SapurV1A.0076s0280, SapurV1A.0779s0180, SapurV1A.0468s0200, SapurV1A.0262s0390, SapurV1A.0237s0360, SapurV1A.0133s0240, SapurV1A.0754s0110, SapurV1A.0697s0020, SapurV1A.0434s0090, SapurV1A.0285s0290, SapurV1A.0028s0820, SapurV1A.0196s0340, SapurV1A.0046s0170, SapurV1A.0843s0180, SapurV1A.0120s0390, SapurV1A.0386s0030, SapurV1A.1786s0020, SapurV1A.1475s0090, SapurV1A.2062s0010, SapurV1A.0162s0150, SapurV1A.0352s0320, SapurV1A.1318s0030,
SapurV1A.0236s0310, SapurV1A.3292s0010, SapurV1A.0184s0390, SapurV1A.0490s0190, SapurV1A.0042s0050, SapurV1A.0118s0060, SapurV1A.0910s0200, SapurV1A.6676s0010, SapurV1A.0348s0090, SapurV1A.0423s0250, SapurV1A.0593s0010, SapurV1A.0099s0340, SapurV1A.0446s0040, SapurV1A.1157s0080, SapurV1A.1098s0090, SapurV1A.1322s0010

Regulon: SapurV1A.0166s0210 targets
